Tricarboxylic acid cycle in Neomicrococcus lactis

Class: Carbohydrate metabolism. Proteins placed by automatic annotation (unreviewed entries).

Sub-pathway: succinyl-CoA from 2-oxoglutarate (dehydrogenase route)
Step 1 of 1: dihydrolipoyllysine-residue succinyltransferase (EC 2.3.1.61); oxoglutarate dehydrogenase (succinyl-transferring) (EC 1.2.4.2). Genes: BKA12_000481 (A0A7W8Y9F7)
  N(6)-[(R)-dihydrolipoyl]-L-lysyl-[protein] + succinyl-CoA = N(6)-[(R)-S(8)-succinyldihydrolipoyl]-L-lysyl-[protein] + CoA [RHEA:15213]
  N(6)-[(R)-lipoyl]-L-lysyl-[protein] + 2-oxoglutarate + H(+) = N(6)-[(R)-S(8)-succinyldihydrolipoyl]-L-lysyl-[protein] + CO2 [RHEA:12188]

Sub-pathway: succinate from succinyl-CoA (ligase route)
Step 1 of 1: succinate--CoA ligase (ADP-forming) (EC 6.2.1.5); succinate--CoA ligase (GDP-forming) (EC 6.2.1.4). Genes: sucD (BKA12_001471, A0A7W8YBE1), sucC (BKA12_001472, A0A7W8YBL3)
  succinate + ATP + CoA = succinyl-CoA + ADP + phosphate [RHEA:17661]
  GTP + succinate + CoA = succinyl-CoA + GDP + phosphate [RHEA:22120]

Sub-pathway: fumarate from succinate (eukaryal route)
Step 1 of 1: succinate dehydrogenase (EC 1.3.5.1). Genes: BKA12_001421 (A0A7W9DBP9)
  a quinone + succinate = fumarate + a quinol [RHEA:40523]

Sub-pathway: (S)-malate from fumarate
Step 1 of 1: fumarate hydratase (EC 4.2.1.2). Genes: fumC (BKA12_001368, A0A7W8YB41)
  (S)-malate = fumarate + H2O [RHEA:12460]

Sub-pathway: oxaloacetate from (S)-malate (quinone route)
Step 1 of 1: malate dehydrogenase (quinone) (EC 1.1.5.4). Genes: mqo (BKA12_000544, A0A7W8Y9J6)
  (S)-malate + a quinone = a quinol + oxaloacetate [RHEA:46012]

Sub-pathway: isocitrate from oxaloacetate
Step 1 of 2: citrate synthase (unknown stereospecificity) (EC 2.3.3.16); citrate (Si)-synthase (EC 2.3.3.1). Genes: BKA12_000252 (A0A7W9DAU4), BKA12_001032 (A0A7W9DBJ5)
  oxaloacetate + acetyl-CoA + H2O = citrate + CoA + H(+) [RHEA:16845]
Step 2 of 2: aconitate hydratase (EC 4.2.1.3). Genes: BKA12_000411 (A0A7W8Y9J4)
  citrate = D-threo-isocitrate [RHEA:10336]
